Galactose metabolism in Schaalia dentiphila ATCC 17982

Class: Carbohydrate metabolism. Proteins placed by automatic annotation (unreviewed entries).

Member: UDP-glucose 4-epimerase (EC 5.1.3.2). Genes: galE (ACTODO_00144, A7B943)
  UDP-alpha-D-glucose = UDP-alpha-D-galactose [RHEA:22168]
